Glycolysis / Gluconeogenesis - Spirosoma pollinicola
KEGG pathway spir00010
Organism: Spirosoma pollinicola (Prokaryotes > Bacteria > Bacteroidota > Spirosoma)
The steps and any description are KEGG's general ones. This genome's genes are matched to them by orthology.
Class: Metabolism > Carbohydrate metabolism

Glycolysis is the process of converting glucose into pyruvate and generating small amounts of ATP (energy) and NADH (reducing power). It is a central pathway that produces important precursor metabolites: six-carbon compounds of glucose-6P and fructose-6P and three-carbon compounds of glycerone-P, glyceraldehyde-3P, glycerate-3P, phosphoenolpyruvate, and pyruvate. Acetyl-CoA, another important precursor metabolite, is produced by oxidative decarboxylation of pyruvate. When the enzyme genes of this pathway are examined in completely sequenced genomes, the reaction steps of three-carbon compounds from glycerone-P to pyruvate form a conserved core module, which is found in almost all organisms and which sometimes contains operon structures in bacterial genomes. Gluconeogenesis is a synthesis pathway of glucose from noncarbohydrate precursors. It is essentially a reversal of glycolysis with minor variations of alternative paths.

Glycolysis (Embden-Meyerhof pathway), glucose => pyruvate (module M00001, complete in this genome):
Step 1: alpha-D-Glucose => alpha-D-Glucose 6-phosphate. ATP + alpha-D-Glucose <=> ADP + alpha-D-Glucose 6-phosphate (R01786, EC 2.7.1.2). Catalysed by glucokinase: CWM47_02745, CWM47_11165, CWM47_15915, CWM47_20170, CWM47_26055.
Step 2: alpha-D-Glucose 6-phosphate <=> D-Fructose 6-phosphate (R13199, EC 5.3.1.9). Catalysed by glucose-6-phosphate isomerase: CWM47_09005.
Step 3: D-Fructose 6-phosphate => D-Fructose 1,6-bisphosphate. ATP + D-Fructose 6-phosphate <=> ADP + D-Fructose 1,6-bisphosphate (R00756, EC 2.7.1.11). Catalysed by 6-phosphofructokinase 1: pfkA (CWM47_05725).
Step 4: D-Fructose 1,6-bisphosphate <=> Glycerone phosphate + D-Glyceraldehyde 3-phosphate (R01068, EC 4.1.2.13). Catalysed by fructose-bisphosphate aldolase, class II: CWM47_13240.
Step 5: Glycerone phosphate <=> D-Glyceraldehyde 3-phosphate. D-Glyceraldehyde 3-phosphate <=> Glycerone phosphate (R01015, EC 5.3.1.1). Catalysed by triosephosphate isomerase (TIM): CWM47_10550.
Step 6: D-Glyceraldehyde 3-phosphate <=> 3-Phospho-D-glyceroyl phosphate. D-Glyceraldehyde 3-phosphate + Orthophosphate + NAD+ <=> 3-Phospho-D-glyceroyl phosphate + NADH + H+ (R01061, EC 1.2.1.12). Catalysed by glyceraldehyde 3-phosphate dehydrogenase (phosphorylating): CWM47_13810, gap (CWM47_14600).
Step 7: 3-Phospho-D-glyceroyl phosphate <=> 3-Phospho-D-glycerate. ATP + 3-Phospho-D-glycerate <=> ADP + 3-Phospho-D-glyceroyl phosphate (R01512, EC 2.7.2.3). Catalysed by phosphoglycerate kinase: pgk (CWM47_02895).
Step 8: 3-Phospho-D-glycerate <=> 2-Phospho-D-glycerate. 2-Phospho-D-glycerate <=> 3-Phospho-D-glycerate (R01518, EC 5.4.2.11, 5.4.2.12). Catalysed by 2,3-bisphosphoglycerate-dependent phosphoglycerate mutase: CWM47_11930; 2,3-bisphosphoglycerate-independent phosphoglycerate mutase: CWM47_11795.
Step 9: 2-Phospho-D-glycerate <=> Phosphoenolpyruvate. 2-Phospho-D-glycerate <=> Phosphoenolpyruvate + H2O (R00658, EC 4.2.1.11). Catalysed by enolase 1/2/3: CWM47_11780.
Step 10: Phosphoenolpyruvate => Pyruvate. ATP + Pyruvate <=> ADP + Phosphoenolpyruvate (R00200, EC 2.7.1.40). Catalysed by pyruvate kinase: pyk (CWM47_29035).

Pyruvate oxidation, pyruvate => acetyl-CoA (module M00307, complete in this genome):
Step 1: Pyruvate + Thiamin diphosphate => 2-(alpha-Hydroxyethyl)thiamine diphosphate. Pyruvate + Thiamin diphosphate <=> 2-(alpha-Hydroxyethyl)thiamine diphosphate + CO2 (R00014, EC 1.2.4.1). Catalysed by pyruvate dehydrogenase E1 component subunit alpha: pdhA (CWM47_29740); pyruvate dehydrogenase E1 component subunit beta: CWM47_11110.
Step 2: 2-(alpha-Hydroxyethyl)thiamine diphosphate + Enzyme N6-(lipoyl)lysine <=> [Dihydrolipoyllysine-residue acetyltransferase] S-acetyldihydrolipoyllysine + Thiamin diphosphate (R03270, EC 1.2.4.1). Catalysed by pyruvate dehydrogenase E1 component subunit alpha: pdhA; pyruvate dehydrogenase E1 component subunit beta: CWM47_11110.
Step 3: [Dihydrolipoyllysine-residue acetyltransferase] S-acetyldihydrolipoyllysine <=> Acetyl-CoA + Enzyme N6-(dihydrolipoyl)lysine. Acetyl-CoA + Enzyme N6-(dihydrolipoyl)lysine <=> CoA + [Dihydrolipoyllysine-residue acetyltransferase] S-acetyldihydrolipoyllysine (R02569, EC 2.3.1.12). Catalysed by pyruvate dehydrogenase E2 component (dihydrolipoyllysine-residue acetyltransferase): CWM47_12070.
Alternative to steps 1-3: Pyruvate => Acetyl-CoA. Pyruvate + CoA + NAD+ <=> Acetyl-CoA + CO2 + NADH + H+ (R00209, EC 1.2.1.104). Catalysed by pyruvate dehydrogenase E1 component subunit alpha: pdhA; pyruvate dehydrogenase E1 component subunit beta: CWM47_11110; dihydrolipoyl dehydrogenase: lpdA (CWM47_15635), lpdA (CWM47_27155); pyruvate dehydrogenase E2 component (dihydrolipoyllysine-residue acetyltransferase): CWM47_12070.
Step 4: Enzyme N6-(dihydrolipoyl)lysine <=> Enzyme N6-(lipoyl)lysine. Enzyme N6-(dihydrolipoyl)lysine + NAD+ <=> Enzyme N6-(lipoyl)lysine + NADH + H+ (R07618, EC 1.8.1.4). Catalysed by dihydrolipoyl dehydrogenase: lpdA.

Further reactions:
D-Fructose 1,6-bisphosphate => D-Fructose 6-phosphate. D-Fructose 1,6-bisphosphate + H2O <=> D-Fructose 6-phosphate + Orthophosphate (R00762, EC 3.1.3.11). Catalysed by fructose-1,6-bisphosphatase I: CWM47_06780.
alpha-D-Glucose <=> beta-D-Glucose (R01602, EC 5.1.3.3). Catalysed by aldose 1-epimerase: CWM47_06080, CWM47_06745, CWM47_12735, CWM47_17970.
beta-D-Glucose => beta-D-Glucose 6-phosphate. ATP + beta-D-Glucose <=> ADP + beta-D-Glucose 6-phosphate (R01600, EC 2.7.1.2). Catalysed by glucokinase: CWM47_02745, CWM47_11165, CWM47_15915, CWM47_20170, CWM47_26055.
alpha-D-Glucose 6-phosphate <=> beta-D-Glucose 6-phosphate (R02739, EC 5.3.1.9). Catalysed by glucose-6-phosphate isomerase: CWM47_09005.
alpha-D-Glucose 6-phosphate <=> beta-D-Fructose 6-phosphate (R02740, EC 5.3.1.9). Catalysed by glucose-6-phosphate isomerase: CWM47_09005.
D-Glyceraldehyde 3-phosphate => 3-Phospho-D-glycerate. D-Glyceraldehyde 3-phosphate + NADP+ + H2O <=> 3-Phospho-D-glycerate + NADPH + H+ (R01058, EC 1.2.1.9). Catalysed by glyceraldehyde-3-phosphate dehydrogenase (NADP+): CWM47_01685.
Acetate => Acetyl-CoA. ATP + Acetate + CoA <=> AMP + Diphosphate + Acetyl-CoA (R00235, EC 6.2.1.1). Catalysed by acetyl-CoA synthetase: acs (CWM47_25875).
Acetaldehyde <=> Acetate. Acetaldehyde + NAD+ + H2O <=> Acetate + NADH + H+ (R00710, EC 1.2.1.3). Catalysed by aldehyde dehydrogenase (NAD+): CWM47_14060.
Acetaldehyde <=> Acetate. Acetaldehyde + NADP+ + H2O <=> Acetate + NADPH + H+ (R00711, EC 1.2.1.-). Catalysed by aldehyde dehydrogenase: CWM47_07965.
Ethanol <=> Acetaldehyde. Ethanol + NADP+ <=> Acetaldehyde + NADPH + H+ (R00746, EC 1.1.1.2). Catalysed by alcohol dehydrogenase (NADP+): CWM47_00325.
D-Glucose 1-phosphate => alpha-D-Glucose. D-Glucose 1-phosphate + H2O <=> alpha-D-Glucose + Orthophosphate (R00947, EC 3.1.3.10). Catalysed by glucose-1-phosphatase: CWM47_00240.
D-Glucose 1-phosphate <=> alpha-D-Glucose 6-phosphate (R00959, EC 5.4.2.2). Catalysed by phosphoglucomutase: CWM47_18220.

Compounds on the reference map, across all species:
Pyruvate; Acetyl-CoA; D-Glucose; Acetate; Oxaloacetate; Thiamin diphosphate; Phosphoenolpyruvate; Acetaldehyde; D-Fructose 6-phosphate; D-Glucose 1-phosphate; Glycerone phosphate; D-Glyceraldehyde 3-phosphate; (S)-Lactate; 3-Phospho-D-glycerate; beta-D-Glucose; 3-Phospho-D-glyceroyl phosphate; alpha-D-Glucose; D-Fructose 1,6-bisphosphate; Ethanol; 2-Phospho-D-glycerate; alpha-D-Glucose 6-phosphate; 2,3-Bisphospho-D-glycerate; beta-D-Glucose 6-phosphate; Salicin; 2-(alpha-Hydroxyethyl)thiamine diphosphate; Arbutin; Arbutin 6-phosphate; Salicin 6-phosphate; Enzyme N6-(lipoyl)lysine; Enzyme N6-(dihydrolipoyl)lysine; [Dihydrolipoyllysine-residue acetyltransferase] S-acetyldihydrolipoyllysine

Modules complete in this genome:
Glycolysis, core module involving three-carbon compounds (M00002)
Glycolysis (Embden-Meyerhof pathway), glucose => pyruvate (M00001)
Pyruvate oxidation, pyruvate => acetyl-CoA (M00307)

Related pathways:
Citrate cycle (TCA cycle); Pentose phosphate pathway; Starch and sucrose metabolism; Pyruvate metabolism; Propanoate metabolism; Carbon fixation by Calvin cycle
